S-adenosylmethioninamine biosynthesis in Guillardia theta CCMP2712

Class: Amine and polyamine biosynthesis. Proteins placed by automatic annotation (unreviewed entries).

Other members. Genes: GUITHDRAFT_151406 (L1JMA4)
